# External stimuli response > pathogen > defense mechanisms > systemic acquired resistance (SAR) > regulatory protein (NPR1)

Organism: Ananas comosus
Source: MapMan bin assignment (PLAZA 5.0)

Genes assigned to this bin (1):
- LOC109716388 (BTB/POZ domain and ankyrin repeat-containing protein NPR1-like)

Identifier: 26.9.3.1.1
Parent bin: External stimuli response > pathogen > defense mechanisms > systemic acquired resistance (SAR)
